Organism: Brachypodium distachyon
Source: MapMan bin assignment (PLAZA 5.0)

Genes assigned to this bin (1):
- LOC100828512 (chloroplastic group IIA intron splicing facilitator CRS1, chloroplastic)

MapMan bin: RNA processing > organelle machinery > pre-mRNA splicing > plastidial RNA splicing > group-II intron splicing > splicing factor (CRS1)
Identifier: 16.11.4.1.1.8
Parent bin: RNA processing > organelle machinery > pre-mRNA splicing > plastidial RNA splicing > group-II intron splicing
